AMP biosynthesis via salvage pathway in Enteractinococcus coprophilus

Class: Purine metabolism. Proteins placed by automatic annotation (unreviewed entries).

Sub-pathway: AMP from ADP
Step 1 of 1: adenylate kinase (EC 2.7.4.3). Genes: adk (FB556_2601, A0A543A0I7)
  AMP + ATP = 2 ADP [RHEA:12973]

Sub-pathway: AMP from adenine
Step 1 of 1: adenine phosphoribosyltransferase (EC 2.4.2.7). Genes: apt (FB556_1537, A0A543AJV9)
  AMP + diphosphate = 5-phospho-alpha-D-ribose 1-diphosphate + adenine [RHEA:16609]
